Organism: Acetomicrobium hydrogeniformans
Category: Metabolite Pathway / Metabolic
Propagated by homology from SMP0002095

## Description
The multi-enzyme complex catalyze three reactions that constitute a cycle, which is an essential source of acetyl-CoA. Pyruvate dehydrogenase E1 and dihydrolipoyllysine-residue acetyltransferase catalyzes pyruvic acid to acetyl-CoA and CO2. Acetyl-CoA is required for the TCA cycle. Lipoamide dehydrogenase reduces NAD+ to NADH.

## Compounds and other labels in the diagram
a [pyruvate dehydrogenase E2 protein] N6-dihydrolipoyl-L-lysine; a [pyruvate dehydrogenase E2 protein] N6-lipoyl-L-lysine; a [pyruvate dehydrogenase E2 protein] N6-S-acetyldihydrolipoyl-L-lysine; Acetyl-CoA; Carbon dioxide; Coenzyme A; Hydrogen Ion; NAD; NADH; Protein; Pyruvic acid

## Reactions among these elements
1. Pyruvic acid + a [pyruvate dehydrogenase E2 protein] N6-lipoyl-L-lysine + Hydrogen Ion => a [pyruvate dehydrogenase E2 protein] N6-S-acetyldihydrolipoyl-L-lysine + Carbon dioxide; catalysed by pyruvate dehydrogenase
2. NAD + Coenzyme A + Pyruvic acid => Acetyl-CoA + Carbon dioxide + NADH

Pathway: Pyruvate Decarboxylation to Acetyl-CoA (SMP0310294, PW315951)